MapMan bin: RNA processing > organelle machinery > pre-mRNA splicing > plastidial RNA splicing > group-II intron splicing > splicing factor (mTERF4)
Species: Trochodendron aralioides
Database: MapMan bin assignment (PLAZA 5.0)
Identifier: 16.11.4.1.1.6
Parent bin: RNA processing > organelle machinery > pre-mRNA splicing > plastidial RNA splicing > group-II intron splicing

Genes assigned to this bin (2):
- TAR365G0295
- TAR636G0072
